Molybdopterin biosynthesis in Faucicola osloensis

Class: Cofactor biosynthesis. Proteins placed by automatic annotation (unreviewed entries).

Member: molybdopterin synthase (EC 2.8.1.12). Genes: moaE1 (NCTC10465_00138, A0A0X8K6J3)
  2 [molybdopterin-synthase sulfur-carrier protein]-C-terminal-Gly-aminoethanethioate + cyclic pyranopterin phosphate + H2O = molybdopterin + 2 [molybdopterin-synthase sulfur-carrier protein]-C-terminal Gly-Gly + 2 H(+) [RHEA:26333]
Member: molybdopterin molybdotransferase (EC 2.10.1.1). Genes: moeA (NCTC10465_00134, A0A378Q6T2)
  adenylyl-molybdopterin + molybdate = Mo-molybdopterin + AMP + H(+) [RHEA:35047]
Member: GTP 3',8-cyclase (EC 4.1.99.22). Genes: moaA (NCTC10465_00135, A0A378Q785)
  GTP + AH2 + S-adenosyl-L-methionine = (8S)-3',8-cyclo-7,8-dihydroguanosine 5'-triphosphate + 5'-deoxyadenosine + L-methionine + A + H(+) [RHEA:49576]
Member: cyclic pyranopterin monophosphate synthase (EC 4.6.1.17). Genes: moaC (NCTC10465_00136, A0A378QB04)
  (8S)-3',8-cyclo-7,8-dihydroguanosine 5'-triphosphate = cyclic pyranopterin phosphate + diphosphate [RHEA:49580]
Other members. Genes: moaD (NCTC10465_00137, A0A109WBR7), moaB (NCTC10465_01797, A0A378QCS8)
